Organism: Arabidopsis halleri
Source: PlantRegMap
Method: promoter scan with the factor's binding motif, no further support

Genes with the motif in their promoter (496):
Araha.26234s0001, Araha.0098s0002, Araha.5526s0005, Araha.23368s0014, Araha.4575s0005, Araha.12280s0001, Araha.38479s0007, Araha.2813s0002, Araha.16452s0003, Araha.9751s0002, Araha.16313s0005, Araha.5928s0003, Araha.13660s0009, Araha.8625s0010, Araha.24820s0003, Araha.2471s0010, Araha.0064s0001, Araha.9617s0009, Araha.13437s0006, Araha.33603s0001, Araha.1975s0003, Araha.15028s0001, Araha.22300s0007, Araha.7369s0007, Araha.10590s0008,
Araha.19157s0014, Araha.15805s0013, Araha.26347s0003, Araha.15540s0003, Araha.5597s0009, Araha.8488s0008, Araha.56555s0001, Araha.7894s0005, Araha.8689s0013, Araha.18075s0006, Araha.33297s0001, Araha.0028s0010, Araha.40216s0004, Araha.1578s0029, Araha.57301s0001, Araha.7517s0008, Araha.37767s0001, Araha.9764s0001, Araha.0892s0001, Araha.16662s0002, Araha.48675s0005, Araha.5680s0001, Araha.3353s0007, Araha.17616s0010, Araha.5712s0001,
Araha.26329s0002, Araha.0569s0004, Araha.53888s0002, Araha.52466s0002, Araha.9474s0005, Araha.51012s0001, Araha.9877s0003, Araha.1610s0005, Araha.18479s0016, Araha.10230s0002, Araha.0118s0006, Araha.5541s0004, Araha.11532s0004, Araha.25729s0001, Araha.9361s0003, Araha.5305s0001, Araha.9637s0001, Araha.5540s0017, Araha.8186s0001, Araha.9214s0002, Araha.3182s0008, Araha.50576s0002, Araha.39348s0001, Araha.5004s0002, Araha.1153s0007,
Araha.2214s0011, Araha.36939s0001, Araha.7652s0001, Araha.31151s0002, Araha.13024s0001, Araha.9877s0006, Araha.14419s0001, Araha.6538s0007, Araha.17073s0001, Araha.6040s0004, Araha.16118s0007, Araha.11754s0001, Araha.65210s0001, Araha.6352s0003, Araha.15627s0024, Araha.11658s0002, Araha.14454s0002, Araha.2258s0013, Araha.11658s0006, Araha.4744s0008, Araha.12988s0004, Araha.30365s0004, Araha.4538s0027, Araha.5006s0020, Araha.3424s0001,
Araha.2044s0003, Araha.11000s0001, Araha.1782s0002, Araha.4281s0001, Araha.7802s0001, Araha.19779s0002, Araha.3284s0017, Araha.13360s0006, Araha.11756s0373, Araha.1138s0026, Araha.17851s0004, Araha.6908s0002, Araha.14782s0003, Araha.3199s0016, Araha.10230s0003, Araha.20846s0006, Araha.1240s0007, Araha.36059s0001, Araha.3449s0001, Araha.14926s0004, Araha.2878s0013, Araha.9974s0005, Araha.8409s0006, Araha.3578s0006, Araha.24506s0008,
Araha.20259s0001, Araha.5498s0020, Araha.9776s0004, Araha.3809s0004, Araha.51344s0001, Araha.5280s0004, Araha.12085s0005, Araha.40010s0002, Araha.18658s0002, Araha.40010s0001, Araha.0138s0032, Araha.6997s0004, Araha.38299s0001, Araha.0881s0002, Araha.30680s0007, Araha.72613s0001, Araha.36739s0002, Araha.2816s0005, Araha.24955s0002, Araha.25299s0006, Araha.5714s0006, Araha.56374s0004, Araha.13516s0011, Araha.5658s0008, Araha.2597s0028,
Araha.26208s0002, Araha.2506s0015, Araha.64107s0001, Araha.4673s0002, Araha.10017s0006, Araha.31929s0002, Araha.20758s0003, Araha.25874s0003, Araha.27335s0001, Araha.24282s0001, Araha.4185s0002, Araha.11209s0004, Araha.20697s0002, Araha.4056s0023, Araha.5644s0009, Araha.4531s0001, Araha.50239s0001, Araha.16206s0001, Araha.48281s0001, Araha.22349s0005, Araha.5865s0003, Araha.11516s0004, Araha.11107s0002, Araha.32030s0002, Araha.1117s0001,
Araha.9992s0004, Araha.26713s0005, Araha.2490s0009, Araha.3440s0002, Araha.1504s0001, Araha.9315s0003, Araha.12200s0001, Araha.6074s0004, Araha.67097s0001, Araha.55234s0005, Araha.7761s0002, Araha.30828s0006, Araha.16804s0009, Araha.68329s0001, Araha.3205s0014, Araha.0138s0028, Araha.10536s0003, Araha.22287s0009, Araha.4949s0002, Araha.7100s0008, Araha.16726s0001, Araha.6840s0001, Araha.0049s0014, Araha.44835s0001, Araha.16221s0005,
Araha.2556s0005, Araha.6074s0003, Araha.9118s0007, Araha.49072s0001, Araha.3113s0003, Araha.2722s0010, Araha.10262s0004, Araha.36352s0002, Araha.45364s0001, Araha.35397s0003, Araha.8678s0003, Araha.9126s0006, Araha.46353s0001, Araha.4629s0013, Araha.12420s0006, Araha.2912s0004, Araha.16849s0003, Araha.16790s0001, Araha.8266s0004, Araha.4235s0020, Araha.3809s0008, Araha.27627s0001, Araha.6424s0015, Araha.0305s0004, Araha.5498s0006,
Araha.19997s0007, Araha.1084s0053, Araha.1610s0023, Araha.8409s0011, Araha.8824s0001, Araha.20713s0004, Araha.9540s0001, Araha.1906s0018, Araha.0569s0005, Araha.48451s0001, Araha.7955s0013, Araha.0028s0002, Araha.6256s0001, Araha.68809s0001, Araha.16400s0001, Araha.5667s0006, Araha.37115s0004, Araha.39200s0002, Araha.13048s0002, Araha.18479s0010, Araha.23826s0003, Araha.21183s0001, Araha.13197s0002, Araha.7068s0003, Araha.28070s0005,
Araha.50307s0002, Araha.24506s0007, Araha.9089s0008, Araha.3539s0023, Araha.29128s0002, Araha.9766s0001, Araha.4538s0021, Araha.8060s0006, Araha.43710s0004, Araha.3642s0005, Araha.2125s0004, Araha.2759s0008, Araha.13692s0003, Araha.45874s0001, Araha.7406s0008, Araha.6257s0017, Araha.6003s0001, Araha.32879s0001, Araha.0550s0045, Araha.4020s0003, Araha.21527s0003, Araha.27768s0001, Araha.13660s0003, Araha.2511s0002, Araha.3362s0033,
Araha.33644s0001, Araha.11688s0001, Araha.23762s0002, Araha.14430s0001, Araha.37537s0010, Araha.21866s0004, Araha.15973s0001, Araha.14376s0003, Araha.24257s0003, Araha.31673s0016, Araha.23444s0004, Araha.24857s0003, Araha.27810s0001, Araha.7837s0004, Araha.1141s0001, Araha.49774s0001, Araha.28640s0002, Araha.2321s0003, Araha.44556s0003, Araha.14319s0014, Araha.4229s0015, Araha.0306s0008, Araha.7208s0001, Araha.1407s0046, Araha.2504s0016,
Araha.28070s0001, Araha.1612s0017, Araha.9544s0001, Araha.0897s0004, Araha.8775s0001, Araha.37000s0001, Araha.13419s0001, Araha.6161s0001, Araha.11745s0001, Araha.28977s0002, Araha.44509s0001, Araha.14089s0002, Araha.44080s0002, Araha.66448s0005, Araha.57783s0001, Araha.16481s0001, Araha.7561s0001, Araha.44086s0001, Araha.67621s0002, Araha.35304s0001, Araha.19087s0004, Araha.4102s0001, Araha.1252s0019, Araha.18528s0003, Araha.21982s0001,
Araha.1871s0005, Araha.8477s0001, Araha.25255s0003, Araha.6410s0001, Araha.7580s0001, Araha.7578s0008, Araha.9424s0003, Araha.1164s0003, Araha.5836s0002, Araha.30744s0001, Araha.14319s0010, Araha.26225s0001, Araha.4056s0011, Araha.36362s0004, Araha.33986s0004, Araha.3975s0004, Araha.5008s0003, Araha.14605s0001, Araha.15429s0009, Araha.2699s0002, Araha.4361s0002, Araha.6333s0002, Araha.18407s0001, Araha.11551s0022, Araha.11396s0002,
Araha.4051s0002, Araha.3595s0010, Araha.11664s0012, Araha.17222s0002, Araha.2596s0001, Araha.14723s0003, Araha.2584s0014, Araha.44776s0001, Araha.0437s0003, Araha.9776s0005, Araha.3105s0046, Araha.29546s0006, Araha.22283s0002, Araha.6032s0003, Araha.40978s0001, Araha.12632s0009, Araha.11429s0001, Araha.4531s0005, Araha.11756s0312, Araha.13924s0004, Araha.5348s0012, Araha.0408s0010, Araha.68918s0001, Araha.0358s0002, Araha.5597s0005,
Araha.5843s0005, Araha.9027s0003, Araha.72358s0001, Araha.11782s0004, Araha.59727s0001, Araha.55330s0001, Araha.13773s0004, Araha.23987s0002, Araha.31727s0002, Araha.0897s0001, Araha.2637s0002, Araha.61646s0001, Araha.13465s0003, Araha.5423s0003, Araha.9031s0001, Araha.1192s0001, Araha.3706s0003, Araha.5843s0003, Araha.35694s0003, Araha.4837s0007, Araha.6213s0007, Araha.4660s0003, Araha.21866s0003, Araha.23328s0001, Araha.11523s0003,
Araha.0661s0012, Araha.2292s0010, Araha.46391s0001, Araha.5344s0003, Araha.11756s0309, Araha.2466s0005, Araha.7677s0001, Araha.12798s0020, Araha.17879s0004, Araha.0602s0029, Araha.4747s0012, Araha.33275s0001, Araha.6847s0003, Araha.1084s0055, Araha.8678s0006, Araha.3550s0004, Araha.43517s0003, Araha.4629s0015, Araha.1130s0001, Araha.4940s0003, Araha.2822s0003, Araha.1602s0003, Araha.22789s0001, Araha.11782s0003, Araha.2258s0004,
Araha.17797s0003, Araha.6840s0003, Araha.5865s0002, Araha.11664s0011, Araha.4912s0001, Araha.5777s0002, Araha.21099s0005, Araha.23334s0002, Araha.18459s0008, Araha.4429s0006, Araha.31727s0001, Araha.0034s0001, Araha.55561s0001, Araha.1421s0011, Araha.3415s0009, Araha.2505s0004, Araha.2297s0001, Araha.52770s0001, Araha.7517s0006, Araha.0386s0004, Araha.7389s0001, Araha.12798s0019, Araha.1597s0001, Araha.17406s0003, Araha.62479s0001,
Araha.10723s0005, Araha.1138s0032, Araha.18038s0001, Araha.23826s0001, Araha.9031s0003, Araha.3403s0046, Araha.5273s0001, Araha.28487s0010, Araha.16324s0006, Araha.3390s0006, Araha.1657s0003, Araha.22287s0008, Araha.14593s0001, Araha.3809s0003, Araha.1773s0003, Araha.25808s0002, Araha.7562s0014, Araha.15288s0002, Araha.35721s0002, Araha.4538s0014, Araha.8457s0003, Araha.22350s0001, Araha.3362s0036, Araha.12376s0002, Araha.56292s0001,
Araha.4673s0001, Araha.16481s0002, Araha.58635s0001, Araha.0620s0001, Araha.8450s0001, Araha.15333s0001, Araha.1893s0002, Araha.40087s0001, Araha.17851s0003, Araha.35673s0004, Araha.16261s0001, Araha.3595s0008, Araha.17156s0003, Araha.0098s0001, Araha.3199s0022, Araha.2124s0002, Araha.7188s0010, Araha.58121s0001, Araha.56668s0001, Araha.3415s0010, Araha.3152s0004

Regulon: Araha.0400s0001 targets
